Organism: Wenjunlia vitaminophila. Proteins placed by automatic annotation (unreviewed entries).

Sub-pathway: FMN from riboflavin (ATP route)
Step 1 of 1: riboflavin kinase (EC 2.7.1.26); FAD synthase (EC 2.7.7.2). Genes: AQ490_02210 (A0A0T6LYD7)
  riboflavin + ATP = FMN + ADP + H(+) [RHEA:14357]
  FMN + ATP + H(+) = FAD + diphosphate [RHEA:17237]

Pathway: FMN biosynthesis (cofactor biosynthesis) in Wenjunlia vitaminophila.
